One subsystem of Gut microbiome atlas model msp_1712, a genome-scale metabolic model of unclassified Clostridiales 3 (metagenomic species pangenome msp_1712): 4 reactions.
The model file names no subsystems; reactions are grouped by the subsystem or pathway that their identifiers have in BiGG, VMH, KEGG or MetaCyc, so a group may be only a fragment of its pathway.

1. L-Leucine:2-oxoglutarate aminotransferase, EC 2.6.1.42, 2.6.1.6, 2.6.1.67
   2-Oxoglutarate + L-Leucine ⇌ L-Glutamate + 4MOP  (cytosol)

2. L-Valine:2-oxoglutarate aminotransferase, EC 2.6.1.42, 2.6.1.6
   2-Oxoglutarate + L-Valine ⇌ L-Glutamate + 3-Methyl-2-oxobutanoate  (cytosol)

3. L-Isoleucine:2-oxoglutarate aminotransferase, EC 2.6.1.42
   2-Oxoglutarate + L-Isoleucine ⇌ L-Glutamate + 3MOP  (cytosol)

4. Propanoyl-CoA:carbon-dioxide ligase (ADP-forming), EC 6.4.1.3
   ATP + Propionyl-CoA + H2CO3 → ADP + Phosphate + H+ + D-methylmalonyl-CoA  (cytosol)

Subsystem: Valine, leucine and isoleucine degradation